A KEGG organism pathway
Organism: Leptotrichia sp. oral taxon 498 (Prokaryotes > Bacteria > Fusobacteriota > Leptotrichia)
The steps and any description are KEGG's general ones. This genome's genes are matched to them by orthology.

Reactions
* 1-Acyl-sn-glycerol 3-phosphate => Phosphatidate. Phosphatidate + CoA <=> 1-Acyl-sn-glycerol 3-phosphate + Acyl-CoA (R02241, EC 2.3.1.51). Catalysed by 1-acyl-sn-glycerol-3-phosphate acyltransferase: BCB68_06315.
* Acyl phosphate + sn-Glycerol 3-phosphate => 1-Acyl-sn-glycerol 3-phosphate. Acyl phosphate + sn-Glycerol 3-phosphate <=> 1-Acyl-sn-glycerol 3-phosphate + Orthophosphate (R12241, EC 2.3.1.275). Catalysed by acyl phosphate:glycerol-3-phosphate acyltransferase: BCB68_09260.
* 1,2-Diacyl-sn-glycerol => Phosphatidate. ATP + 1,2-Diacyl-sn-glycerol <=> ADP + Phosphatidate (R02240, EC 2.7.1.107). Catalysed by diacylglycerol kinase (ATP): BCB68_06830.
* 1,2-Diacyl-sn-glycerol => 1,2-Diacyl-3-alpha-D-glucosyl-sn-glycerol. UDP-glucose + 1,2-Diacyl-sn-glycerol <=> UDP + 1,2-Diacyl-3-alpha-D-glucosyl-sn-glycerol (R10850, EC 2.4.1.337). Catalysed by 1,2-diacylglycerol 3-alpha-glucosyltransferase: BCB68_03755.
* 1,2-Diacyl-3-alpha-D-glucosyl-sn-glycerol => alpha-Kojibiosyldiacylglycerol. UDP-glucose + 1,2-Diacyl-3-alpha-D-glucosyl-sn-glycerol <=> UDP + alpha-Kojibiosyldiacylglycerol (R05164, EC 2.4.1.208). Catalysed by 1,2-diacylglycerol-3-alpha-glucose alpha-1,2-glucosyltransferase: BCB68_03750.
* Glycerone => Glycerone phosphate. Phosphoenolpyruvate + Glycerone <=> Pyruvate + Glycerone phosphate (R01012, EC 2.7.1.121). Catalysed by phosphoenolpyruvate---glycerone phosphotransferase subunit DhaM: BCB68_08085.

Name of this pathway: Glycerolipid metabolism - Leptotrichia sp. oral taxon 498
KEGG pathway leq00561
Class: Metabolism > Lipid metabolism
